UMP biosynthesis via salvage pathway in Desulfamplus magnetovallimortis

Class: Pyrimidine metabolism. Proteins placed by automatic annotation (unreviewed entries).

Sub-pathway: UMP from uracil
Step 1 of 1: uracil phosphoribosyltransferase (EC 2.4.2.9). Genes: upp (MTBBW1_1770001, A0A1W1HA76)
  UMP + diphosphate = 5-phospho-alpha-D-ribose 1-diphosphate + uracil [RHEA:13017]
